Organism: Brassica rapa
Source: PlantRegMap

Genes with the motif in their promoter (1185):
LOC103827570, LOC103827574, LOC103827593, LOC103827597, LOC103827720, LOC103827757, LOC103827792, LOC103827871, LOC103827891, LOC103828038, LOC103828075, LOC103828219, LOC103828224, LOC103828238, LOC103828269, LOC103828302, LOC103828322, LOC103828540, LOC103828614, LOC103828626, LOC103828768, LOC103828913, LOC103828959, LOC103828960, LOC103828972,
LOC103828982, LOC103829007, LOC103829008, LOC103829043, LOC103829057, LOC103829127, LOC103829140, LOC103829191, LOC103829204, LOC103829280, LOC103829292, LOC103829293, LOC103829334, LOC103829430, LOC103829448, LOC103829491, LOC103829492, LOC103829516, LOC103829546, LOC103829579, LOC103829599, LOC103829604, LOC103829623, LOC103829624, LOC103829705,
LOC103829818, LOC103829885, LOC103829914, LOC103829920, LOC103830058, LOC103830079, LOC103830154, LOC103830158, LOC103830217, LOC103830240, LOC103830241, LOC103830314, LOC103830364, LOC103830395, LOC103830398, LOC103830465, LOC103830608, LOC103830640, LOC103830682, LOC103830683, LOC103830785, LOC103830794, LOC103830882, LOC103830952, LOC103831009,
LOC103831129, LOC103831131, LOC103831149, LOC103831268, LOC103831275, LOC103831329, LOC103831342, LOC103831345, LOC103831354, LOC103831381, LOC103831390, LOC103831429, LOC103831443, LOC103831467, LOC103831482, LOC103831569, LOC103831575, LOC103831660, LOC103831766, LOC103831778, LOC103831819, LOC103831864, LOC103831914, LOC103831941, LOC103831970,
LOC103832068, LOC103832103, LOC103832261, LOC103832270, LOC103832282, LOC103832362, LOC103832370, LOC103832371, LOC103832408, LOC103832485, LOC103832623, LOC103832625, LOC103832626, LOC103832664, LOC103832687, LOC103832720, LOC103832869, LOC103833030, LOC103833202, LOC103833231, LOC103833267, LOC103833289, LOC103833299, LOC103833355, LOC103833402,
LOC103833426, LOC103833658, LOC103833696, LOC103833697, LOC103833718, LOC103833824, LOC103833946, LOC103833953, LOC103834048, LOC103834097, LOC103834117, LOC103834278, LOC103834287, LOC103834360, LOC103834366, LOC103834378, LOC103834403, LOC103834413, LOC103834474, LOC103834490, LOC103834497, LOC103834566, LOC103834590, LOC103834617, LOC103834638,
LOC103834766, LOC103834844, LOC103834856, LOC103834864, LOC103834963, LOC103835039, LOC103835056, LOC103835093, LOC103835114, LOC103835115, LOC103835194, LOC103835241, LOC103835244, LOC103835245, LOC103835246, LOC103835263, LOC103835304, LOC103835319, LOC103835399, LOC103835522, LOC103835565, LOC103835587, LOC103835592, LOC103835602, LOC103835656,
LOC103835758, LOC103835767, LOC103835804, LOC103835807, LOC103835873, LOC103835949, LOC103835992, LOC103836040, LOC103836095, LOC103836120, LOC103836163, LOC103836228, LOC103836241, LOC103836251, LOC103836252, LOC103836302, LOC103836304, LOC103836412, LOC103836454, LOC103836470, LOC103836471, LOC103836578, LOC103836618, LOC103836656, LOC103836670,
LOC103836702, LOC103836773, LOC103836801, LOC103836828, LOC103836830, LOC103836843, LOC103836966, LOC103837104, LOC103837145, LOC103837151, LOC103837157, LOC103837186, LOC103837198, LOC103837239, LOC103837281, LOC103837320, LOC103837321, LOC103837355, LOC103837466, LOC103837485, LOC103837658, LOC103837753, LOC103837759, LOC103837760, LOC103837761,
LOC103837779, LOC103837780, LOC103837792, LOC103837799, LOC103837882, LOC103837885, LOC103837968, LOC103838019, LOC103838057, LOC103838086, LOC103838095, LOC103838128, LOC103838170, LOC103838213, LOC103838235, LOC103838297, LOC103838299, LOC103838315, LOC103838355, LOC103838469, LOC103838535, LOC103838590, LOC103838596, LOC103838632, LOC103838649,
LOC103838750, LOC103838775, LOC103838788, LOC103838876, LOC103838892, LOC103838949, LOC103838976, LOC103838991, LOC103838998, LOC103839078, LOC103839126, LOC103839128, LOC103839159, LOC103839208, LOC103839310, LOC103839328, LOC103839343, LOC103839355, LOC103839371, LOC103839406, LOC103839415, LOC103839453, LOC103839534, LOC103839571, LOC103839643,
LOC103839739, LOC103839749, LOC103839834, LOC103839850, LOC103839857, LOC103839947, LOC103839967, LOC103840032, LOC103840068, LOC103840094, LOC103840104, LOC103840158, LOC103840185, LOC103840333, LOC103840334, LOC103840450, LOC103840453, LOC103840473, LOC103840627, LOC103840684, LOC103840696, LOC103840735, LOC103840741, LOC103840742, LOC103840813,
LOC103840917, LOC103841021, LOC103841177, LOC103841206, LOC103841211, LOC103841431, LOC103841448, LOC103841479, LOC103841520, LOC103841524, LOC103841544, LOC103841565, LOC103841592, LOC103841594, LOC103841597, LOC103841659, LOC103841695, LOC103841718, LOC103841721, LOC103841722, LOC103841725, LOC103841735, LOC103841818, LOC103841830, LOC103841854,
LOC103841891, LOC103841906, LOC103841957, LOC103841973, LOC103841987, LOC103842108, LOC103842269, LOC103842294, LOC103842351, LOC103842352, LOC103842414, LOC103842450, LOC103842494, LOC103842496, LOC103842501, LOC103842519, LOC103842534, LOC103842586, LOC103842622, LOC103842626, LOC103842627, LOC103842645, LOC103842693, LOC103842724, LOC103842765,
LOC103842881, LOC103842890, LOC103842961, LOC103842971, LOC103843068, LOC103843098, LOC103843138, LOC103843167, LOC103843195, LOC103843200, LOC103843259, LOC103843273, LOC103843316, LOC103843454, LOC103843485, LOC103843492, LOC103843496, LOC103843499, LOC103843551, LOC103843559, LOC103843594, LOC103843605, LOC103843614, LOC103843615, LOC103843643,
LOC103843693, LOC103843727, LOC103843768, LOC103843840, LOC103843926, LOC103844048, LOC103844190, LOC103844216, LOC103844264, LOC103844386, LOC103844412, LOC103844496, LOC103844542, LOC103844545, LOC103844573, LOC103844649, LOC103844796, LOC103844804, LOC103844850, LOC103844866, LOC103844874, LOC103844916, LOC103844941, LOC103844966, LOC103845020,
LOC103845051, LOC103845077, LOC103845109, LOC103845178, LOC103845198, LOC103845242, LOC103845329, LOC103845381, LOC103845432, LOC103845451, LOC103845519, LOC103845529, LOC103845657, LOC103845666, LOC103845720, LOC103845749, LOC103845788, LOC103845795, LOC103845816, LOC103845885, LOC103845896, LOC103845934, LOC103845945, LOC103846061, LOC103846093,
LOC103846094, LOC103846101, LOC103846105, LOC103846220, LOC103846222, LOC103846333, LOC103846350, LOC103846379, LOC103846428, LOC103846452, LOC103846484, LOC103846532, LOC103846556, LOC103846604, LOC103846624, LOC103846680, LOC103846739, LOC103846740, LOC103846786, LOC103847098, LOC103847106, LOC103847159, LOC103847208, LOC103847263, LOC103847366,
LOC103847507, LOC103847517, LOC103847520, LOC103847537, LOC103847541, LOC103847562, LOC103847574, LOC103847655, LOC103847777, LOC103848101, LOC103848105, LOC103848114, LOC103848166, LOC103848194, LOC103848213, LOC103848233, LOC103848244, LOC103848261, LOC103848285, LOC103848348, LOC103848377, LOC103848444, LOC103848473, LOC103848484, LOC103848545,
LOC103848634, LOC103848635, LOC103848669, LOC103848681, LOC103848737, LOC103848899, LOC103848932, LOC103848951, LOC103849137, LOC103849183, LOC103849260, LOC103849262, LOC103849282, LOC103849311, LOC103849402, LOC103849450, LOC103849512, LOC103849600, LOC103849612, LOC103849646, LOC103849726, LOC103849734, LOC103849739, LOC103849799, LOC103849832,
LOC103849840, LOC103849902, LOC103849916, LOC103849921, LOC103850062, LOC103850070, LOC103850159, LOC103850204, LOC103850209, LOC103850220, LOC103850272, LOC103850273, LOC103850289, LOC103850344, LOC103850348, LOC103850402, LOC103850477, LOC103850504, LOC103850506, LOC103850528, LOC103850532, LOC103850546, LOC103850562, LOC103850587, LOC103850604,
LOC103850712, LOC103850721, LOC103850733, LOC103850760, LOC103850761, LOC103850845, LOC103850907, LOC103850916, LOC103850918, LOC103850925, LOC103850962, LOC103850979, LOC103850980, LOC103851036, LOC103851135, LOC103851147, LOC103851161, LOC103851162, LOC103851190, LOC103851193, LOC103851224, LOC103851227, LOC103851234, LOC103851236, LOC103851332,
LOC103851365, LOC103851467, LOC103851473, LOC103851523, LOC103851571, LOC103851612, LOC103851618, LOC103851626, LOC103851655, LOC103851666, LOC103851667, LOC103851729, LOC103851793, LOC103851810, LOC103851820, LOC103851824, LOC103851863, LOC103851877, LOC103851898, LOC103851914, LOC103851919, LOC103851931, LOC103851952, LOC103851992, LOC103852039,
LOC103852114, LOC103852280, LOC103852353, LOC103852374, LOC103852471, LOC103852477, LOC103852615, LOC103852630, LOC103852668, LOC103852696, LOC103852717, LOC103852768, LOC103852780, LOC103852803, LOC103852816, LOC103852896, LOC103852912, LOC103852958, LOC103852977, LOC103852989, LOC103853006, LOC103853094, LOC103853149, LOC103853204, LOC103853206,
LOC103853336, LOC103853376, LOC103853378, LOC103853384, LOC103853407, LOC103853412, LOC103853478, LOC103853491, LOC103853687, LOC103853714, LOC103853749, LOC103853787, LOC103853801, LOC103853802, LOC103853874, LOC103853951, LOC103853982, LOC103854101, LOC103854192, LOC103854230, LOC103854322, LOC103854328, LOC103854379, LOC103854483, LOC103854573,
LOC103854578, LOC103854645, LOC103854729, LOC103854734, LOC103854746, LOC103854747, LOC103854759, LOC103854806, LOC103854833, LOC103854834, LOC103854836, LOC103854934, LOC103854974, LOC103855003, LOC103855100, LOC103855114, LOC103855122, LOC103855127, LOC103855175, LOC103855184, LOC103855217, LOC103855264, LOC103855401, LOC103855532, LOC103855594,
LOC103855610, LOC103855635, LOC103855695, LOC103855716, LOC103855721, LOC103855723, LOC103855729, LOC103855789, LOC103855797, LOC103855817, LOC103855818, LOC103855824, LOC103855858, LOC103855877, LOC103855897, LOC103855914, LOC103855943, LOC103855945, LOC103855946, LOC103855956, LOC103855983, LOC103855997, LOC103856001, LOC103856184, LOC103856235,
LOC103856242, LOC103856287, LOC103856337, LOC103856410, LOC103856533, LOC103856603, LOC103856604, LOC103856697, LOC103856732, LOC103856811, LOC103856814, LOC103856830, LOC103856870, LOC103856875, LOC103856885, LOC103856912, LOC103856928, LOC103856948, LOC103856950, LOC103856951, LOC103856987, LOC103856997, LOC103856998, LOC103857003, LOC103857098,
LOC103857138, LOC103857153, LOC103857214, LOC103857229, LOC103857237, LOC103857288, LOC103857301, LOC103857423, LOC103857434, LOC103857455, LOC103857478, LOC103857479, LOC103857565, LOC103857566, LOC103857715, LOC103857749, LOC103857779, LOC103857821, LOC103857907, LOC103857914, LOC103857948, LOC103857958, LOC103857971, LOC103857976, LOC103858019,
LOC103858078, LOC103858090, LOC103858233, LOC103858257, LOC103858287, LOC103858325, LOC103858336, LOC103858440, LOC103858691, LOC103858706, LOC103858708, LOC103858747, LOC103858898, LOC103858903, LOC103858937, LOC103858954, LOC103858974, LOC103858991, LOC103858994, LOC103859012, LOC103859027, LOC103859041, LOC103859043, LOC103859053, LOC103859085,
LOC103859093, LOC103859150, LOC103859163, LOC103859223, LOC103859261, LOC103859290, LOC103859298, LOC103859343, LOC103859357, LOC103859390, LOC103859445, LOC103859450, LOC103859515, LOC103859533, LOC103859553, LOC103859633, LOC103859669, LOC103859692, LOC103859735, LOC103859818, LOC103859866, LOC103859900, LOC103859933, LOC103860059, LOC103860119,
LOC103860137, LOC103860141, LOC103860146, LOC103860149, LOC103860157, LOC103860173, LOC103860178, LOC103860184, LOC103860201, LOC103860312, LOC103860465, LOC103860498, LOC103860629, LOC103860732, LOC103860749, LOC103860770, LOC103860773, LOC103860832, LOC103860892, LOC103860907, LOC103860964, LOC103861119, LOC103861153, LOC103861158, LOC103861187,
LOC103861200, LOC103861203, LOC103861267, LOC103861363, LOC103861425, LOC103861446, LOC103861472, LOC103861501, LOC103861519, LOC103861527, LOC103861572, LOC103861621, LOC103861632, LOC103861633, LOC103861642, LOC103861685, LOC103861797, LOC103861834, LOC103861846, LOC103861893, LOC103861897, LOC103861944, LOC103861949, LOC103862030, LOC103862039,
LOC103862040, LOC103862108, LOC103862111, LOC103862131, LOC103862183, LOC103862310, LOC103862331, LOC103862347, LOC103862351, LOC103862401, LOC103862435, LOC103862455, LOC103862470, LOC103862592, LOC103862647, LOC103862690, LOC103862691, LOC103862729, LOC103862876, LOC103862889, LOC103862893, LOC103862938, LOC103862953, LOC103862972, LOC103862975,
LOC103862978, LOC103862994, LOC103863015, LOC103863046, LOC103863116, LOC103863135, LOC103863323, LOC103863324, LOC103863331, LOC103863340, LOC103863352, LOC103863364, LOC103863577, LOC103863662, LOC103863673, LOC103863684, LOC103863703, LOC103863757, LOC103863773, LOC103863805, LOC103863809, LOC103863890, LOC103863891, LOC103863894, LOC103863936,
LOC103863938, LOC103863978, LOC103864000, LOC103864017, LOC103864077, LOC103864162, LOC103864228, LOC103864276, LOC103864280, LOC103864349, LOC103864360, LOC103864414, LOC103864438, LOC103864447, LOC103864518, LOC103864520, LOC103864530, LOC103864535, LOC103864555, LOC103864593, LOC103864600, LOC103864706, LOC103864710, LOC103864823, LOC103864834,
LOC103864841, LOC103864853, LOC103864914, LOC103864936, LOC103864996, LOC103865010, LOC103865077, LOC103865120, LOC103865122, LOC103865123, LOC103865139, LOC103865150, LOC103865173, LOC103865176, LOC103865209, LOC103865220, LOC103865230, LOC103865243, LOC103865268, LOC103865290, LOC103865310, LOC103865324, LOC103865395, LOC103865396, LOC103865427,
LOC103865460, LOC103865468, LOC103865478, LOC103865509, LOC103865553, LOC103865557, LOC103865601, LOC103865637, LOC103865732, LOC103865774, LOC103865790, LOC103865826, LOC103865827, LOC103865852, LOC103865856, LOC103865964, LOC103865974, LOC103865975, LOC103865998, LOC103866008, LOC103866054, LOC103866105, LOC103866201, LOC103866254, LOC103866311,
LOC103866340, LOC103866368, LOC103866410, LOC103866481, LOC103866482, LOC103866540, LOC103866549, LOC103866557, LOC103866568, LOC103866569, LOC103866595, LOC103866680, LOC103866706, LOC103866744, LOC103866775, LOC103866795, LOC103866916, LOC103866975, LOC103867012, LOC103867048, LOC103867069, LOC103867110, LOC103867134, LOC103867152, LOC103867173,
LOC103867259, LOC103867322, LOC103867359, LOC103867364, LOC103867449, LOC103867452, LOC103867454, LOC103867463, LOC103867509, LOC103867598, LOC103867620, LOC103867625, LOC103867633, LOC103867692, LOC103867693, LOC103867719, LOC103867769, LOC103867811, LOC103867815, LOC103867840, LOC103867888, LOC103867907, LOC103867941, LOC103867960, LOC103868043,
LOC103868084, LOC103868096, LOC103868111, LOC103868119, LOC103868136, LOC103868181, LOC103868182, LOC103868397, LOC103868477, LOC103868491, LOC103868615, LOC103868630, LOC103868716, LOC103868717, LOC103868731, LOC103868900, LOC103869161, LOC103869180, LOC103869316, LOC103869345, LOC103869449, LOC103869504, LOC103869522, LOC103869538, LOC103869599,
LOC103869625, LOC103869702, LOC103869710, LOC103869723, LOC103869724, LOC103869760, LOC103869800, LOC103869812, LOC103869813, LOC103869817, LOC103869819, LOC103869866, LOC103869908, LOC103869925, LOC103869977, LOC103870007, LOC103870047, LOC103870071, LOC103870089, LOC103870113, LOC103870114, LOC103870155, LOC103870167, LOC103870247, LOC103870266,
LOC103870308, LOC103870309, LOC103870358, LOC103870388, LOC103870389, LOC103870408, LOC103870501, LOC103870512, LOC103870622, LOC103870623, LOC103870754, LOC103870755, LOC103870795, LOC103870928, LOC103870937, LOC103870939, LOC103871196, LOC103871205, LOC103871309, LOC103871326, LOC103871341, LOC103871387, LOC103871468, LOC103871484, LOC103871556,
LOC103871576, LOC103871605, LOC103871662, LOC103871663, LOC103871667, LOC103871670, LOC103871710, LOC103871723, LOC103871795, LOC103871823, LOC103871845, LOC103871971, LOC103872124, LOC103872134, LOC103872160, LOC103872167, LOC103872200, LOC103872240, LOC103872317, LOC103872318, LOC103872378, LOC103872400, LOC103872460, LOC103872472, LOC103872480,
LOC103872540, LOC103872638, LOC103872669, LOC103872699, LOC103872709, LOC103872805, LOC103872833, LOC103872971, LOC103873051, LOC103873265, LOC103873340, LOC103873345, LOC103873350, LOC103873352, LOC103873364, LOC103873400, LOC103873416, LOC103873422, LOC103873428, LOC103873442, LOC103873464, LOC103873471, LOC103873535, LOC103873542, LOC103873602,
LOC103873603, LOC103873711, LOC103873719, LOC103873767, LOC103873781, LOC103873785, LOC103873816, LOC103873824, LOC103873842, LOC103873962, LOC103873982, LOC103873996, LOC103874081, LOC103874105, LOC103874142, LOC103874175, LOC103874226, LOC103874381, LOC103874396, LOC103874405, LOC103874432, LOC103874433, LOC103874443, LOC103874590, LOC103874627,
LOC103874642, LOC103874737, LOC103874765, LOC103874781, LOC103874843, LOC103874867, LOC103874884, LOC103874980, LOC103875031, LOC103875071, LOC103875076, LOC103875082, LOC103875245, LOC103875270, LOC103875277, LOC103875321, LOC103875426, LOC103875445, TRNAA-CGC, TRNAC-GCA, TRNAD-GUC, TRNAF-GAA, TRNAG-GCC, TRNAG-UCC, TRNAK-CUU,
TRNAL-AAG, TRNAL-CAA, TRNAL-CAG, TRNAM-CAU, TRNAR-ACG, TRNAR-UCG, TRNAR-UCU, TRNAV-CAC, TRNAV-GAC, TRNAW-CCA

Regulon: LOC103851167 targets
